Methylglyoxal degradation in Hydrocarboniphaga daqingensis

Class: Secondary metabolite metabolism. Proteins placed by automatic annotation (unreviewed entries).

Sub-pathway: (R)-lactate from methylglyoxal
Step 1 of 2: lactoylglutathione lyase (EC 4.4.1.5). Genes: SAMN04488068_1746 (A0A1M5NBE6)
  (R)-S-lactoylglutathione = methylglyoxal + glutathione [RHEA:19069]
Step 2 of 2: hydroxyacylglutathione hydrolase (EC 3.1.2.6). Genes: gloB (SAMN04488068_3298, A0A1M5S292)
  an S-(2-hydroxyacyl)glutathione + H2O = a 2-hydroxy carboxylate + glutathione + H(+) [RHEA:21864]
